MapMan bin: Coenzyme metabolism > molybdenum cofactor biosynthesis > molybdenum ion insertion > bifunctional molybdopterin adenylyltransferase and molybdenumtransferase (CNX1)
Species: Sorghum bicolor
Database: MapMan bin assignment (PLAZA 5.0)
Identifier: 7.1.3.1
Parent bin: Coenzyme metabolism > molybdenum cofactor biosynthesis > molybdenum ion insertion

Genes assigned to this bin (1):
- LOC8070273 (molybdopterin biosynthesis protein CNX1)
